L-methionine biosynthesis via salvage pathway in Novipirellula herctigrandis

Class: Amino-acid biosynthesis. Proteins placed by automatic annotation (unreviewed entries).

Sub-pathway: L-methionine from S-methyl-5-thio-alpha-D-ribose 1-phosphate
Step 1 of 6: S-methyl-5-thioribose-1-phosphate isomerase (EC 5.3.1.23). Genes: mtnA (CA13_21510, A0A5C5Z085)
  5-(methylsulfanyl)-alpha-D-ribose 1-phosphate = 5-(methylsulfanyl)-D-ribulose 1-phosphate [RHEA:19989]
